Organism: Nitrobacter vulgaris. Proteins placed by automatic annotation (unreviewed entries).

Member: cytochrome-c oxidase (EC 7.1.1.9). Genes: B2M20_18440 (A0A1V4HUM1)
  4 Fe(II)-[cytochrome c] + O2 + 8 H(+)(in) = 4 Fe(III)-[cytochrome c] + 2 H2O + 4 H(+)(out) [RHEA:11436]

Pathway: oxidative phosphorylation (energy metabolism) in Nitrobacter vulgaris.
